Organism: Physcomitrium patens
Source: MapMan bin assignment (PLAZA 5.0)

Genes assigned to this bin (1):
- LOC112284597 (bet1-like protein At4g14600)

MapMan bin: Vesicle trafficking > post-Golgi trafficking > target membrane fusion > membrane fusion complexes > Qc-type SNARE components > SFT12-group component
Identifier: 22.3.5.1.4.5
Parent bin: Vesicle trafficking > post-Golgi trafficking > target membrane fusion > membrane fusion complexes > Qc-type SNARE components
